A KEGG organism pathway
Organism: Pseudomonas batumici (Prokaryotes > Bacteria > other Gammaproteobacteria > Pseudomonas)
Projected from a reference pathway through KEGG orthologs, so not all of it need apply to this organism.
Only part of this genome's gene assignments is listed here.

## Reactions
- D-Glucose 1-phosphate => UDP-glucose. UTP + D-Glucose 1-phosphate <=> Diphosphate + UDP-glucose (R00289, EC 2.7.7.9). Catalysed by UTP--glucose-1-phosphate uridylyltransferase: galU (NUH87_04565).
- D-Ribulose 5-phosphate <=> D-Xylulose 5-phosphate (R01529, EC 5.1.3.1). Catalysed by ribulose-phosphate 3-epimerase: rpe (NUH87_20260).

This pathway is Pentose and glucuronate interconversions - Pseudomonas batumici.
KEGG pathway pbam00040
Class: Metabolism > Carbohydrate metabolism
